Organism: Juglans regia
Source: PlantRegMap
Method: promoter scan with the factor's binding motif, no further support

Genes with the motif in their promoter (190):
WALNUT_00003843, WALNUT_00020692, WALNUT_00028947, WALNUT_00012251, WALNUT_00019873, WALNUT_00009510, WALNUT_00021706, WALNUT_00004448, WALNUT_00007840, WALNUT_00022426, WALNUT_00021415, WALNUT_00013129, WALNUT_00024530, WALNUT_00023216, WALNUT_00027154, WALNUT_00021539, WALNUT_00017517, WALNUT_00020722, WALNUT_00012698, WALNUT_00008493, WALNUT_00022806, WALNUT_00009150, WALNUT_00000944, WALNUT_00031200, WALNUT_00018746,
WALNUT_00008402, WALNUT_00025891, WALNUT_00022428, WALNUT_00012644, WALNUT_00022438, WALNUT_00018885, WALNUT_00014716, WALNUT_00022430, WALNUT_00029888, WALNUT_00004420, WALNUT_00014912, WALNUT_00011020, WALNUT_00023738, WALNUT_00000485, WALNUT_00009397, WALNUT_00030330, WALNUT_00012740, WALNUT_00025087, WALNUT_00011545, WALNUT_00006635, WALNUT_00017680, WALNUT_00027825, WALNUT_00013721, WALNUT_00015043, WALNUT_00022212,
WALNUT_00018418, WALNUT_00011281, WALNUT_00002974, WALNUT_00011463, WALNUT_00024918, WALNUT_00004175, WALNUT_00025974, WALNUT_00004788, WALNUT_00015736, WALNUT_00004814, WALNUT_00016700, WALNUT_00027135, WALNUT_00022087, WALNUT_00016638, WALNUT_00024788, WALNUT_00025988, WALNUT_00011373, WALNUT_00027355, WALNUT_00027160, WALNUT_00003505, WALNUT_00004242, WALNUT_00010186, WALNUT_00012942, WALNUT_00006581, WALNUT_00010802,
WALNUT_00019967, WALNUT_00008482, WALNUT_00024483, WALNUT_00031881, WALNUT_00000718, WALNUT_00002990, WALNUT_00018529, WALNUT_00001339, WALNUT_00003651, WALNUT_00006482, WALNUT_00003179, WALNUT_00028654, WALNUT_00008430, WALNUT_00016643, WALNUT_00013880, WALNUT_00010997, WALNUT_00029987, WALNUT_00020178, WALNUT_00020930, WALNUT_00029977, WALNUT_00024131, WALNUT_00011659, WALNUT_00022226, WALNUT_00004192, WALNUT_00000683,
WALNUT_00014465, WALNUT_00000554, WALNUT_00013967, WALNUT_00011143, WALNUT_00018103, WALNUT_00004625, WALNUT_00022749, WALNUT_00018098, WALNUT_00015989, WALNUT_00005226, WALNUT_00023438, WALNUT_00007734, WALNUT_00002903, WALNUT_00008149, WALNUT_00006538, WALNUT_00011317, WALNUT_00029903, WALNUT_00027181, WALNUT_00014310, WALNUT_00010938, WALNUT_00002486, WALNUT_00019055, WALNUT_00018771, WALNUT_00005189, WALNUT_00018776,
WALNUT_00009602, WALNUT_00028656, WALNUT_00005336, WALNUT_00023107, WALNUT_00005127, WALNUT_00016207, WALNUT_00023854, WALNUT_00027959, WALNUT_00021488, WALNUT_00002592, WALNUT_00015048, WALNUT_00008331, WALNUT_00029096, WALNUT_00026436, WALNUT_00000772, WALNUT_00025741, WALNUT_00016647, WALNUT_00031672, WALNUT_00013070, WALNUT_00023259, WALNUT_00021743, WALNUT_00018976, WALNUT_00027188, WALNUT_00020917, WALNUT_00016021,
WALNUT_00022523, WALNUT_00013769, WALNUT_00024000, WALNUT_00020117, WALNUT_00007427, WALNUT_00023600, WALNUT_00020757, WALNUT_00011576, WALNUT_00019140, WALNUT_00000486, WALNUT_00009624, WALNUT_00009681, WALNUT_00008948, WALNUT_00001591, WALNUT_00009202, WALNUT_00005218, WALNUT_00015156, WALNUT_00012373, WALNUT_00008146, WALNUT_00027743, WALNUT_00014285, WALNUT_00020349, WALNUT_00018485, WALNUT_00023748, WALNUT_00012424,
WALNUT_00017359, WALNUT_00010535, WALNUT_00012970, WALNUT_00016528, WALNUT_00009874, WALNUT_00016387, WALNUT_00020314, WALNUT_00028353, WALNUT_00007274, WALNUT_00019271, WALNUT_00025254, WALNUT_00007203, WALNUT_00018646, WALNUT_00013185, WALNUT_00028385

Regulon: WALNUT_00005716 targets
